Organism: Glycine max
Source: MapMan bin assignment (MapMan store resource 533)

Genes assigned to this bin (2):
- glyma.02g205900
- LOC100795074 (pentatricopeptide repeat-containing protein At4g30700)

MapMan bin: RNA processing > organelle machinery > RNA modification > C-to-U RNA editing > PPR-type RNA editing factor activities > RNA editing factor (MEF29)
Identifier: 16.6.2.2.4.22
Parent bin: RNA processing > organelle machinery > RNA modification > C-to-U RNA editing > PPR-type RNA editing factor activities
